Organism: Euzebya pacifica. Proteins placed by automatic annotation (unreviewed entries).

Sub-pathway: L-leucine from 3-methyl-2-oxobutanoate
Step 1 of 4: 2-isopropylmalate synthase (EC 2.3.3.13). Genes: leuA (DVS28_a3532, A0A346Y158)
  3-methyl-2-oxobutanoate + acetyl-CoA + H2O = (2S)-2-isopropylmalate + CoA + H(+) [RHEA:21524]
Step 2 of 4: 3-isopropylmalate dehydratase (EC 4.2.1.33). Genes: leuD (DVS28_a3519, A0A346Y145), leuC (DVS28_a3520, A0A346Y146)
  (2R,3S)-3-isopropylmalate = (2S)-2-isopropylmalate [RHEA:32287]
Step 4 of 4: branched-chain-amino-acid transaminase (EC 2.6.1.42). Genes: ilvE (DVS28_a3495, A0A346Y121)
  L-isoleucine + 2-oxoglutarate = (S)-3-methyl-2-oxopentanoate + L-glutamate [RHEA:24801]
  L-leucine + 2-oxoglutarate = 4-methyl-2-oxopentanoate + L-glutamate [RHEA:18321]
  L-valine + 2-oxoglutarate = 3-methyl-2-oxobutanoate + L-glutamate [RHEA:24813]

Pathway: L-leucine biosynthesis (amino-acid biosynthesis) in Euzebya pacifica.
